L-phenylalanine biosynthesis in Apibacter muscae

Class: Amino-acid biosynthesis. Proteins placed by automatic annotation (unreviewed entries).

Sub-pathway: phenylpyruvate from prephenate
Step 1 of 1: prephenate dehydratase (EC 4.2.1.51). Genes: ETU09_09500 (A0A563D9A0)
  prephenate + H(+) = 3-phenylpyruvate + CO2 + H2O [RHEA:21648]
